Organism: Roseibium aggregatum. Proteins placed by automatic annotation (unreviewed entries).

Sub-pathway: (S)-malate from isocitrate
Step 2 of 2: malate synthase (EC 2.3.3.9). Genes: glcB (LAL4801_03565, A0A0M6Y617)
  glyoxylate + acetyl-CoA + H2O = (S)-malate + CoA + H(+) [RHEA:18181]

Pathway: glyoxylate cycle (carbohydrate metabolism) in Roseibium aggregatum.
